# Fbln1
Organism: Mus musculus (translated from human by orthology)
Identifier: Q08879
Protein name: Fibulin-1

Regulation collected from pathway and interaction resources:
- Signalling regulators without a cited paper, each inhibits Fbln1: Tnf [Wang]
- Esr1 (Estrogen receptor) induces transcription of Fbln1 [ENCODE-proximal, ExTRI, GEREDB, PAZAR, RegNetwork, TRED, DoRothEA confidence A; PMID 11850827, 15528301]
- Ar (Androgen receptor) regulates transcription of Fbln1 [HTRIdb; PMID 20610535]
- Sp1 induces transcription of Fbln1 [ExTRI, TRRUST, DoRothEA confidence D; PMID 11829738]
- Sp3 (Transcription factor Sp3) induces transcription of Fbln1 [ExTRI, NTNU.Curated, TRRUST, DoRothEA confidence D; PMID 11829738]
- Tp73 (Tumor protein p73) regulates transcription of Fbln1 [HTRIdb; PMID 21245298]
- Transcription factors without a cited paper, each regulates transcription of Fbln1: Tp53 [PAZAR, ReMap, RegNetwork, TRED, DoRothEA confidence A]
- Binding partners, no direction known: Acan [HPRD, SPIKE; PMID 10400671, 16713569]; App [HPRD, Lit-BM-17, SPIKE; PMID 11238726, 16713569]; Atn1 [HPRD, SPIKE; PMID 16713569]; Ccn3 [HPRD, Lit-BM-17, SPIKE; PMID 9927660, 16713569]; Eln [HPRD, SPIKE; PMID 10544250, 16713569]; Fgb [HPRD, SPIKE; PMID 7642629, 16713569]; Hspg2 [HPRD, SPIKE; PMID 7500359, 16713569]; Mfap5 [HPRD, SPIKE; PMID 12122015, 16713569]; Mob4 [HPRD, SPIKE; PMID 16169070, 17145710]; Nid1 [BioGRID, HINT, HPRD; PMID 9299350, 8354280, 9278415]; Plxna1 [HPRD, SPIKE; PMID 9927660, 16713569]; Skil [HPRD, SPIKE; PMID 15231748, 16713569]; Smad4 [HPRD, SPIKE; PMID 15231748, 16713569]